Organism: Lolium perenne
Source: MapMan bin assignment (PLAZA 5.0)

Genes assigned to this bin (3):
- V3.Lp_chr2_0G7366
- V3.Lp_chr7_0.1G7482
- V3.Lp_chr6_0G2350

MapMan bin: Nutrient uptake > metal homeostasis > iron > regulation > signal transduction factor (PRI1)
Identifier: 25.4.2.1.2
Parent bin: Nutrient uptake > metal homeostasis > iron > regulation
